Organism: Hordeum vulgare
Source: MapMan bin assignment (PLAZA 5.0)

Genes assigned to this bin (1):
- Horvu_MOREX_4H01G071000

MapMan bin: Protein translocation > nucleus > nucleocytoplasmic transport > nuclear pore complex (NPC) > outer ring > scaffold nucleoporin (ELYS)
Identifier: 23.5.1.1.1.10
Parent bin: Protein translocation > nucleus > nucleocytoplasmic transport > nuclear pore complex (NPC) > outer ring
